ecModel_batch_curated (Yeast-Species-GEMs, ec_Tetrapisispora_blattae_GEM): Butanoate metabolism
Organism: Henningerozyma blattae
15 reactions and 6 genes.

1. 2-aceto-2-hydroxybutanoate synthase (arm) (arm_r_0016)
   2-oxobutanoate + H+ + pyruvate => pmet_r_0016  (mitochondrion)
   Genes: (I2H3M6_TETBL and I2H8U8_TETBL) or I2H8U8_TETBL

2. 2-aceto-2-hydroxybutanoate synthase (No1) (r_0016No1)
   pmet_r_0016 [mitochondrion] + 1.7253e-05 prot_I2H3M6 [cytoplasm] + 1.7253e-05 prot_I2H8U8 [cytoplasm] => (S)-2-acetyl-2-hydroxybutanoate [mitochondrion] + CO2 [mitochondrion]
   Genes: I2H3M6_TETBL and I2H8U8_TETBL

3. 2-aceto-2-hydroxybutanoate synthase (No2) (r_0016No2)
   pmet_r_0016 [mitochondrion] + 1.7253e-05 prot_I2H8U8 [cytoplasm] => (S)-2-acetyl-2-hydroxybutanoate [mitochondrion] + CO2 [mitochondrion]
   Genes: I2H8U8_TETBL

4. acetolactate synthase (arm) (arm_r_0097)
   H+ + 2 pyruvate => pmet_r_0097  (mitochondrion)
   Genes: (I2H3M6_TETBL and I2H8U8_TETBL) or I2H8U8_TETBL

5. acetolactate synthase (No1) (r_0097No1)
   3.4507e-05 prot_I2H3M6 [cytoplasm] + 3.4507e-05 prot_I2H8U8 [cytoplasm] + pmet_r_0097 [mitochondrion] => 2-acetyllactic acid [mitochondrion] + CO2 [mitochondrion]
   Genes: I2H3M6_TETBL and I2H8U8_TETBL

6. acetolactate synthase (No2) (r_0097No2)
   3.4507e-05 prot_I2H8U8 [cytoplasm] + pmet_r_0097 [mitochondrion] => 2-acetyllactic acid [mitochondrion] + CO2 [mitochondrion]
   Genes: I2H8U8_TETBL

7. succinate-semialdehyde dehydrogenase (NADP) (No1) (r_1023No1)
   H2O + NADP(+) + succinic semialdehyde + 1.5783e-06 prot_I2H5F0 => 2 H+ + NADPH + succinate  (cytoplasm)
   Genes: I2H5F0_TETBL

8. (R,R)-butanediol dehydrogenase (r_0003), EC 1.1.1.4
   (R,R)-2,3-butanediol + NAD => (R)-acetoin + H+ + NADH  (cytoplasm)
   Genes: I2GVS3_TETBL

9. (R,R)-butanediol dehydrogenase (reversible) (r_0003_REV), EC 1.1.1.4
   (R)-acetoin + H+ + NADH => (R,R)-2,3-butanediol + NAD  (cytoplasm)
   Genes: I2GVS3_TETBL

10. acetyl-CoA C-acetyltransferase (r_0103), EC 2.3.1.9
   2 acetyl-CoA => acetoacetyl-CoA + CoA  (cytoplasm)
   Genes: I2GV12_TETBL

11. acetyl-CoA C-acetyltransferase (reversible) (r_0103_REV), EC 2.3.1.9
   acetoacetyl-CoA + CoA => 2 acetyl-CoA  (cytoplasm)
   Genes: I2GV12_TETBL

12. hydroxymethylglutaryl CoA synthase (No1) (r_0559No1)
   acetoacetyl-CoA + acetyl-CoA + H2O + 0.0041646 prot_I2H7E2 => 3-hydroxy-3-methylglutaryl-CoA + CoA + H+  (cytoplasm)
   Genes: I2H7E2_TETBL

13. acetyl-CoA C-acetyltransferase (r_0104), EC 2.3.1.9
   2 acetyl-CoA => acetoacetyl-CoA + CoA  (mitochondrion)
   Genes: I2GV12_TETBL

14. acetyl-CoA C-acetyltransferase (reversible) (r_0104_REV), EC 2.3.1.9
   acetoacetyl-CoA + CoA => 2 acetyl-CoA  (mitochondrion)
   Genes: I2GV12_TETBL

15. hydroxymethylglutaryl CoA synthase (No1) (r_0560No1)
   acetoacetyl-CoA [mitochondrion] + acetyl-CoA [mitochondrion] + H2O [mitochondrion] + 0.0041646 prot_I2H7E2 [cytoplasm] => 3-hydroxy-3-methylglutaryl-CoA [mitochondrion] + CoA [mitochondrion] + H+ [mitochondrion]
   Genes: I2H7E2_TETBL

Genes: I2GVS3_TETBL, I2GV12_TETBL, I2H3M6_TETBL, I2H8U8_TETBL, I2H7E2_TETBL, I2H5F0_TETBL